Glutathione metabolism in Scleropages formosus

Class: Sulfur metabolism. Proteins placed by automatic annotation (unreviewed entries).

Member: gamma-glutamyltransferase (EC 2.3.2.2); glutathione gamma-glutamate hydrolase (EC 3.4.19.13). Genes: LOC108935722 (A0A8C9TLY6)
  an N-terminal (5-L-glutamyl)-[peptide] + an alpha-amino acid = 5-L-glutamyl amino acid + an N-terminal L-alpha-aminoacyl-[peptide] [RHEA:23904]
  glutathione + H2O = L-cysteinylglycine + L-glutamate [RHEA:28807]
  an S-substituted glutathione + H2O = an S-substituted L-cysteinylglycine + L-glutamate [RHEA:59468]
Member: gamma-glutamyltransferase (EC 2.3.2.2); glutathione gamma-glutamate hydrolase (EC 3.4.19.13). Genes: ggt5a (A0A8C9TJ30), GGT5 (A0A8C9VDP6), GGT7 (A0A8D0CIB0)
  an N-terminal (5-L-glutamyl)-[peptide] + an alpha-amino acid = 5-L-glutamyl amino acid + an N-terminal L-alpha-aminoacyl-[peptide] [RHEA:23904]
  an S-substituted glutathione + H2O = an S-substituted L-cysteinylglycine + L-glutamate [RHEA:59468]
  glutathione + H2O = L-cysteinylglycine + L-glutamate [RHEA:28807]
Member: glutathione gamma-glutamate hydrolase (EC 3.4.19.13); gamma-glutamyltransferase (EC 2.3.2.2). Genes: LOC108935722 (A0A8C9RWK4), LOC108933611 (A0A8C9U142)
  glutathione + H2O = L-cysteinylglycine + L-glutamate [RHEA:28807]
  an N-terminal (5-L-glutamyl)-[peptide] + an alpha-amino acid = 5-L-glutamyl amino acid + an N-terminal L-alpha-aminoacyl-[peptide] [RHEA:23904]
  an S-substituted glutathione + H2O = an S-substituted L-cysteinylglycine + L-glutamate [RHEA:59468]
Member: glutathione gamma-glutamate hydrolase (EC 3.4.19.13); gamma-glutamyltransferase (EC 2.3.2.2). Genes: LOC108935722 (A0A8C9W559)
  glutathione + H2O = L-cysteinylglycine + L-glutamate [RHEA:28807]
  an S-substituted glutathione + H2O = an S-substituted L-cysteinylglycine + L-glutamate [RHEA:59468]
  an N-terminal (5-L-glutamyl)-[peptide] + an alpha-amino acid = 5-L-glutamyl amino acid + an N-terminal L-alpha-aminoacyl-[peptide] [RHEA:23904]
Member: glutathione gamma-glutamate hydrolase (EC 3.4.19.13); gamma-glutamyltransferase (EC 2.3.2.2). Genes: ggt1a (A0A8C9RA00), GGT7 (A0A8C9SLV6), LOC108935722 (A0A8C9VKK2)
  an S-substituted glutathione + H2O = an S-substituted L-cysteinylglycine + L-glutamate [RHEA:59468]
  an N-terminal (5-L-glutamyl)-[peptide] + an alpha-amino acid = 5-L-glutamyl amino acid + an N-terminal L-alpha-aminoacyl-[peptide] [RHEA:23904]
  glutathione + H2O = L-cysteinylglycine + L-glutamate [RHEA:28807]
Member: glutathione gamma-glutamate hydrolase (EC 3.4.19.13); gamma-glutamyltransferase (EC 2.3.2.2). Genes: GGT7 (A0A8C9SRG5)
  an S-substituted glutathione + H2O = an S-substituted L-cysteinylglycine + L-glutamate [RHEA:59468]
  glutathione + H2O = L-cysteinylglycine + L-glutamate [RHEA:28807]
  an N-terminal (5-L-glutamyl)-[peptide] + an alpha-amino acid = 5-L-glutamyl amino acid + an N-terminal L-alpha-aminoacyl-[peptide] [RHEA:23904]
